Organism: Kyrpidia spormannii. Proteins placed by automatic annotation (unreviewed entries).

Sub-pathway: isopentenyl diphosphate from 1-deoxy-D-xylulose 5-phosphate
Step 1 of 6: 1-deoxy-D-xylulose-5-phosphate reductoisomerase (EC 1.1.1.267). Genes: dxr (CVV65_08730, A0A2K8N6N7)
  2-C-methyl-D-erythritol 4-phosphate + NADP(+) = 1-deoxy-D-xylulose 5-phosphate + NADPH + H(+) [RHEA:13717]
Step 2 of 6: 2-C-methyl-D-erythritol 4-phosphate cytidylyltransferase (EC 2.7.7.60). Genes: ispD (CVV65_00665, A0A2K8N5C1)
  2-C-methyl-D-erythritol 4-phosphate + CTP + H(+) = 4-CDP-2-C-methyl-D-erythritol + diphosphate [RHEA:13429]
Step 3 of 6: 4-(cytidine 5'-diphospho)-2-C-methyl-D-erythritol kinase (EC 2.7.1.148). Genes: ispE (CVV65_00345, A0A2K8N4Y5)
  4-CDP-2-C-methyl-D-erythritol + ATP = 4-CDP-2-C-methyl-D-erythritol 2-phosphate + ADP + H(+) [RHEA:18437]
Step 4 of 6: 2-C-methyl-D-erythritol 2,4-cyclodiphosphate synthase (EC 4.6.1.12). Genes: ispF (CVV65_00670, A0A2K8N293)
  4-CDP-2-C-methyl-D-erythritol 2-phosphate = 2-C-methyl-D-erythritol 2,4-cyclic diphosphate + CMP [RHEA:23864]
Step 5 of 6: (E)-4-hydroxy-3-methylbut-2-enyl-diphosphate synthase (flavodoxin) (EC 1.17.7.3). Genes: ispG (CVV65_08720, A0A2K8N6N2)
  (2E)-4-hydroxy-3-methylbut-2-enyl diphosphate + oxidized [flavodoxin] + H2O + 2 H(+) = 2-C-methyl-D-erythritol 2,4-cyclic diphosphate + reduced [flavodoxin] [RHEA:43604]
Step 6 of 6: 4-hydroxy-3-methylbut-2-enyl diphosphate reductase (EC 1.17.7.4). Genes: ispH (CVV65_03810, A0A2K8N419)
  isopentenyl diphosphate + 2 oxidized [2Fe-2S]-[ferredoxin] + H2O = (2E)-4-hydroxy-3-methylbut-2-enyl diphosphate + 2 reduced [2Fe-2S]-[ferredoxin] + 2 H(+) [RHEA:24488]
  dimethylallyl diphosphate + 2 oxidized [2Fe-2S]-[ferredoxin] + H2O = (2E)-4-hydroxy-3-methylbut-2-enyl diphosphate + 2 reduced [2Fe-2S]-[ferredoxin] + 2 H(+) [RHEA:24825]

Pathway: isopentenyl diphosphate biosynthesis via DXP pathway (isoprenoid biosynthesis) in Kyrpidia spormannii.
